Target: Map4k1
Organism: Mus musculus (translated from human by orthology)
Identifier: P70218
Protein name: Mitogen-activated protein kinase kinase kinase kinase 1

Regulation collected from pathway and interaction resources:
- Map4k1 (Mitogen-activated protein kinase kinase kinase kinase 1) activates Map4k1 [HINT, HPRD, HPRD-phos, NetPath, SIGNOR, iPTMnet; PMID 19706536, 24362026, 30503777, 31018963, 33439152, 33738073, 33859804, 35059127, 35188729, 36940470, 37531921, 17192257, 10233887, 10224067, 11279207, 14563325, 16341093, 15743830]
- Crk activates Map4k1 [Cui2007, DOMINO, HINT, HPRD, Lit-BM-17, NetPath, SIGNOR, SPIKE, Wang; PMID 17474147, 9788432, 9891069, 11432831, 11279207, 16713569]
- Grb2 (Growth factor receptor-bound protein 2) activates Map4k1 [DOMINO, HINT, HPRD, IntAct, Lit-BM-17, NetPath, SIGNOR, SPIKE, Wang; PMID 17474147, 32707033, 9346925, 9788432, 9891069, 11279207]
- Crkl (Crk-like protein) activates Map4k1 [HINT, HPRD, NetPath, SIGNOR, SPIKE, Wang; PMID 9788432, 9891069, 11279207, 17145710]
- Abl1 (Tyrosine-protein kinase ABL1) activates Map4k1 [DOMINO, HINT, HPRD, HPRD-phos, Lit-BM-17, PhosphoPoint, PhosphoSite, SIGNOR, SPIKE, iPTMnet; PMID 17474147, 9346925, 11278340]
- Lyn (Tyrosine-protein kinase Lyn) activates Map4k1 [HPRD, NetworKIN, PhosphoPoint, PhosphoSite, SIGNOR, iPTMnet, phosphoELM; PMID 11514608, 11487585, 17570479]
- Syk (Tyrosine-protein kinase SYK) activates Map4k1 [HPRD, Kinexus, Li2012, PhosphoNetworks, PhosphoPoint, PhosphoSite, SIGNOR, Wang, iPTMnet, phosphoELM; PMID 11514608, 11487585, 17192257]
- Dbnl (Drebrin-like protein) activates Map4k1 [HPRD, NetPath, SPIKE, Wang; PMID 10567356, 14729663]
- Mapk8ip1 (C-Jun-amino-terminal kinase-interacting protein 1) activates Map4k1 [SignaLink3, Wang; PMID 23331499, 9868371]
- Prkd1 (Serine/threonine-protein kinase D1) acts on Map4k1 [PhosphoSite, iPTMnet, phosphoELM; PMID 15743830, 24362026]
- Lamtor3 (Ragulator complex protein LAMTOR3) activates Map4k1 [CA1, Cui2007, Wang; PMID 9733512]
- Pdk1 ([Pyruvate dehydrogenase (acetyl-transferring)] kinase isozyme 1, mitochondrial) acts on Map4k1 [Kinexus; PMID 15743830]
- Ppp4c (Serine/threonine-protein phosphatase 4 catalytic subunit) activates Map4k1 [DEPOD, Wang; PMID 15364934]
- Raf1 (RAF proto-oncogene serine/threonine-protein kinase) activates Map4k1 [CA1, Cui2007, Wang; PMID 7624324]
- Src (Proto-oncogene tyrosine-protein kinase Src) acts on Map4k1 [DOMINO, Li2012, SPIKE; PMID 17474147]
- Zap70 (Tyrosine-protein kinase ZAP-70) activates Map4k1 [Sparser, Wang; PMID 32896273]
- Signalling regulators without a cited paper, each activates Map4k1: Cbl, Cd247, Cd3d, Cd3e, Cd3g, Cd4, Epo, H2-Ea, H2-Eb1, Lck [Wang]; Gab1 [Cui2007, Wang]
- Myc (Myc proto-oncogene protein) induces transcription of Map4k1 [ExTRI, NTNU.Curated; PMID 22801218]
- Phosphorylation at Thr165 by Map4k1 [PhosphoSite, RLIMS-P, SIGNOR, phosphoELM; PMID 15743830]
- Phosphorylation at Ser171 by Pdk1 [KEA; PMID 15743830]; Prkaca [PhosphoSite]; Prkd1 [PhosphoSite, phosphoELM]
- Phosphorylation at Tyr232 by Abl1 [HPRD, KEA, SIGNOR; PMID 11278340]
- Phosphorylation at Ser375 by Map4k1 [HPRD, KEA, PhosphoSite; PMID 17192257]
- Phosphorylation at Tyr379 by Syk [HPRD, KEA, Li2012, PhosphoNetworks, PhosphoSite, SIGNOR, phosphoELM; PMID 11487585, 11514608, 17192257]; Lyn [HPRD, KEA, PhosphoSite, SIGNOR, phosphoELM; PMID 11487585, 11514608, 17570479]; Map4k1 [HPRD, KEA, PhosphoSite, phosphoELM; PMID 17192257]
- Phosphorylation at Ser405 by Map4k1 [HPRD, KEA, PhosphoSite, phosphoELM; PMID 17192257]
- Phosphorylation at Ser409 by Map4k1 [HPRD, KEA, PhosphoSite, phosphoELM; PMID 17192257]
- Phosphorylation at Ser419 by Map4k1 [HPRD, KEA, PhosphoSite, phosphoELM; PMID 17192257]
- Phosphorylation at Ser586 by Map4k1 [HPRD, KEA, PhosphoSite, phosphoELM; PMID 17192257]
- Binding partners, no direction known: Cnksr1 [CA1, Cui2007, Wang; PMID 10891492]; Fyn [DOMINO, SPIKE; PMID 17474147]; Hsp90ab1 [HINT, IntAct; PMID 32707033, 22939624]; Ikbkb [NetPath, SPIKE; PMID 16341093]; Mapk8ip2 [KEGG, Wang]; Pik3r1 [DOMINO, SPIKE; PMID 17474147]; Plcg1 [DOMINO, InnateDB, IntAct, Lit-BM-17, SPIKE; PMID 17474147]